Organism: Duganella vulcania. Proteins placed by automatic annotation (unreviewed entries).

Sub-pathway: UDP-N-acetyl-alpha-D-glucosamine from N-acetyl-alpha-D-glucosamine 1-phosphate
Step 1 of 1: UDP-N-acetylglucosamine diphosphorylase (EC 2.7.7.23); glucosamine-1-phosphate N-acetyltransferase (EC 2.3.1.157). Genes: glmU (GTP81_03175, A0A845HBV8)
  N-acetyl-alpha-D-glucosamine 1-phosphate + UTP + H(+) = UDP-N-acetyl-alpha-D-glucosamine + diphosphate [RHEA:13509]
  alpha-D-glucosamine 1-phosphate + acetyl-CoA = N-acetyl-alpha-D-glucosamine 1-phosphate + CoA + H(+) [RHEA:13725]

Pathway: UDP-N-acetyl-alpha-D-glucosamine biosynthesis (nucleotide-sugar biosynthesis) in Duganella vulcania.
